One carbon pool by folate in Cryptococcus neoformans var. neoformans serotype D (strain B-3501A)
Subsystem of Path2Models BMID000000141997, a genome-scale metabolic model of Cryptococcus neoformans var. neoformans serotype D (strain B-3501A). It holds 24 reactions and 14 genes.
The model assigns no subsystems; reactions are grouped by the KEGG pathway of their KEGG reaction, so a group may be only a fragment of its pathway. Arrows are two-way because the pipeline did not curate directions.

reaction | equation | compartment | EC | gene rule | PMID
MNXR5095_i: 5,10-Methylenetetrahydrofolate:dUMP C-methyltransferase | (6R)-5,10-methylenetetrahydrofolate + dUMP <=> dTMP + dihydrofolate(2-) | intracellular | 2.1.1.45 | CNBJ2230 | -
MNXR14705_i: 5,6,7,8-tetrahydrofolate:NAD+ oxidoreductase | H(+) + NADH(2-) + dihydrofolate(2-) <=> (6S)-5,6,7,8-tetrahydrofolate + NAD(+) | intracellular | 1.5.1.3 | CNBJ1530 | -
MNXR3643_i: 5,10-methylenetetrahydrofolate:NAD+ oxidoreductase | (6R)-5,10-methylenetetrahydrofolate + NAD(+) <=> NADH(2-) + (6R)-5,10-methenyltetrahydrofolate | intracellular | 1.5.1.15, 1.5.1.5 | CNBF1110 or CNBG4190 | -
MNXR15637_i: R04326 | H2O + N(1)-(5-phospho-D-ribosyl)glycinamide(1-) + (6R)-5,10-methenyltetrahydrofolate <=> 2 H(+) + N(2)-formyl-N(1)-(5-phospho-D-ribosyl)glycinamide(2-) + (6S)-5,6,7,8-tetrahydrofolate | intracellular | 2.1.2.2 | CNBC3050 | -
MNXR2551_i: 10-Formyltetrahydrofolate:5'-phosphoribosylglycinamide formyltransferase | H(+) + N(2)-formyl-N(1)-(5-phospho-D-ribosyl)glycinamide(2-) + (6S)-5,6,7,8-tetrahydrofolate <=> 10-formyltetrahydrofolate(2-) + N(1)-(5-phospho-D-ribosyl)glycinamide(1-) | intracellular | 2.1.2.2 | CNBC3050 or CNBA6600 or CNBG4190 | -
MNXR588_i: 10-Formyltetrahydrofolate:5'-phosphoribosyl-5-amino-4-imidazolecarboxamide formyltransferase | 10-formyltetrahydrofolate(2-) + 5-amino-1-(5-phospho-D-ribosyl)imidazole-4-carboxamide(2-) <=> 5-formamido-1-(5-phospho-D-ribosyl)imidazole-4-carboxamide(2-) + (6S)-5,6,7,8-tetrahydrofolate | intracellular | 2.1.2.3 | CNBA6600 or CNBC3050 or CNBG4190 | -
MNXR2619_i: 5,10-Methylenetetrahydrofolate:glycine hydroxymethyltransferase | (6R)-5,10-methylenetetrahydrofolate + H2O + glycine <=> L-serine + (6S)-5,6,7,8-tetrahydrofolate | intracellular | 2.1.2.1 | CNBJ3100 or CNBC2830 | -
MNXR55550_i: S-aminomethyldihydrolipoylprotein:(6S)-tetrahydrofolate aminomethyltransferase (ammonia-forming) | NH4(+) + dihydrolipoylprotein + (6R)-5,10-methylenetetrahydrofolate <=> (6S)-5,6,7,8-tetrahydrofolate + S(8)-aminomethyldihydrolipoylprotein | intracellular | 2.1.2.10 | CNBC2830 or CNBJ3100 | -
MNXR1561_i: 5,6,7,8-tetrahydrofolate:NADP+ oxidoreductase | H(+) + dihydrofolate(2-) + NADPH <=> NADP(+) + (6S)-5,6,7,8-tetrahydrofolate | intracellular | 1.5.1.3 | CNBJ1530 | -
MNXR2269_i: dihydrofolate:NADP+ oxidoreductase | H(+) + NADPH + folate <=> dihydrofolate(2-) + NADP(+) | intracellular | 1.5.1.3 | CNBJ1530 | -
MNXR14999_i: dihydrofolate:NAD+ oxidoreductase | H(+) + NADH(2-) + folate <=> dihydrofolate(2-) + NAD(+) | intracellular | 1.5.1.3 | CNBJ1530 | -
MNXR3644_i: 5-methyltetrahydrofolate:NAD+ oxidoreductase | H(+) + NADH(2-) + (6R)-5,10-methylenetetrahydrofolate <=> 5-methyltetrahydrofolate(2-) + NAD(+) | intracellular | 1.5.1.20 | CNBA7210 or CNBI2020 | -
MNXR3645_i: 5-methyltetrahydrofolate:NADP+ oxidoreductase | H(+) + (6R)-5,10-methylenetetrahydrofolate + NADPH <=> 5-methyltetrahydrofolate(2-) + NADP(+) | intracellular | 1.5.1.20, 1.7.99.5 | CNBA7210 or CNBI2020 | -
MNXR3495_i: 5-Methyltetrahydrofolate:L-homocysteine S-methyltransferase | L-methionine zwitterion + (6S)-5,6,7,8-tetrahydrofolate <=> homocysteine zwitterion + 5-methyltetrahydrofolate(2-) | intracellular | 2.1.1.13, 2.1.1.14 | CNBJ0940 or CNBK1240 | -
MNXR8683_i: 5-methyltetrahydrofolate:ferredoxin oxidoreductase | 2 H(+) + 2 reduced ferredoxin + (6R)-5,10-methylenetetrahydrofolate <=> 2 oxidized ferredoxin + 5-methyltetrahydrofolate(2-) | intracellular | 1.5.7.1 | CNBA7210 or CNBI2020 | -
MNXR3642_i: 5,10-methylenetetrahydrofolate:NADP+ oxidoreductase | (6R)-5,10-methylenetetrahydrofolate + NADP(+) <=> (6R)-5,10-methenyltetrahydrofolate + NADPH | intracellular | 1.5.1.5 | CNBG4190 or CNBF1110 | -
MNXR3641_i: 5,10-Methenyltetrahydrofolate 5-hydrolase (decyclizing) | H2O + (6R)-5,10-methenyltetrahydrofolate <=> H(+) + 10-formyltetrahydrofolate(2-) | intracellular | 3.5.4.9, 6.3.4.3 | CNBG4190 | -
MNXR55425_i: 10-Formyltetrahydrofolate:L-methionyl-tRNA N-formyltransferase | (6S)-5,6,7,8-tetrahydrofolate + N-formylmethionyl-tRNA(fMet) <=> 10-formyltetrahydrofolate(2-) + Met-tRNA(Met) | intracellular | 2.1.2.9 | CNBE4130 | -
MNXR2319_i: Formate:tetrahydrofolate ligase (ADP-forming) | ATP + formate + (6S)-5,6,7,8-tetrahydrofolate <=> 10-formyltetrahydrofolate(2-) + ADP + phosphate | intracellular | 3.5.4.9, 6.3.4.3 | CNBG4190 or CNBA6600 or CNBC3050 | -
MNXR55443_i: 5-Formyltetrahydrofolate cyclo-ligase (ADP-forming) | H(+) + ATP + 5-Formyltetrahydrofolate <=> H(+) + (6R)-5,10-methenyltetrahydrofolate + ADP + phosphate | intracellular | 6.3.3.2 | CNBA5530 | -
MNXR55428_i: S-Aminomethyldihydrolipoylprotein:(6S)-tetrahydrofolate aminomethyltransferase (ammonia-forming) | H2O + (6R)-5,10-methenyltetrahydrofolate <=> H(+) + 5-Formyltetrahydrofolate | intracellular | 2.1.2.10 | CNBC2830 | -
MNXR14707_i: 5,6,7,8-tetrahydrofolate:NADP+ oxidoreductase | 2 H(+) + 2 NADPH + folate <=> 2 NADP(+) + (6S)-5,6,7,8-tetrahydrofolate | intracellular | 1.5.1.3 | CNBJ1530 | -
MNXR14706_i: 5,6,7,8-tetrahydrofolate:NAD+ oxidoreductase | 2 H(+) + 2 NADH(2-) + folate <=> (6S)-5,6,7,8-tetrahydrofolate + 2 NAD(+) | intracellular | 1.5.1.3 | CNBJ1530 | -
MNXR14750_i: 5,10-Methylenetetrahydrofolate:D-alanine 2-hydroxymethyltransferase | D-alanine zwitterion + (6R)-5,10-methylenetetrahydrofolate + H2O <=> 2-methylserine zwitterion + (6S)-5,6,7,8-tetrahydrofolate | intracellular | 2.1.2.7 | CNBC2830 or CNBJ3100 | -